Organism: Magnolia biondii
Source: MapMan bin assignment (PLAZA 5.0)

Genes assigned to this bin (2):
- MBI04_g20866_MAGBIO
- MBI12_g01754_MAGBIO

MapMan bin: Protein homeostasis > ubiquitin-proteasome system > 26S proteasome > 20S core particle > beta-type components > component beta type-7
Identifier: 19.2.5.1.2.7
Parent bin: Protein homeostasis > ubiquitin-proteasome system > 26S proteasome > 20S core particle > beta-type components
